Organism: Parageobacillus caldoxylosilyticus NBRC 107762. Proteins placed by automatic annotation (unreviewed entries).

Sub-pathway: UMP from uracil
Step 1 of 1: uracil phosphoribosyltransferase (EC 2.4.2.9). Genes: upp (GCA01S_004_00080, A0A023DAQ5)
  UMP + diphosphate = 5-phospho-alpha-D-ribose 1-diphosphate + uracil [RHEA:13017]

Sub-pathway: UMP from uridine
Step 1 of 1: uridine/cytidine kinase (EC 2.7.1.48). Genes: udk (GCA01S_001_01120, A0A023D9X6)
  uridine + ATP = UMP + ADP + H(+) [RHEA:16825]
  cytidine + ATP = CMP + ADP + H(+) [RHEA:24674]

Pathway: UMP biosynthesis via salvage pathway (pyrimidine metabolism) in Parageobacillus caldoxylosilyticus NBRC 107762.
